Butanoate metabolism - Acinetobacter vivianii
KEGG pathway aviv00650
Organism: Acinetobacter vivianii (Prokaryotes > Bacteria > other Gammaproteobacteria > Acinetobacter)
The steps and any description are KEGG's general ones. This genome's genes are matched to them by orthology.
Class: Metabolism > Carbohydrate metabolism

## GABA (gamma-Aminobutyrate) shunt (module M00027, partly present)
(1) L-Glutamate => 4-Aminobutanoate. Reaction R00261. No gene is listed for this step.
(2) 4-Aminobutanoate <=> Succinate semialdehyde. 4-Aminobutanoate + 2-Oxoglutarate <=> Succinate semialdehyde + L-Glutamate (R01648, EC 2.6.1.19). Catalysed by 4-aminobutyrate aminotransferase: gabT (LF296_00990).
(3) Succinate semialdehyde => Succinate. Succinate semialdehyde + NAD+ + H2O <=> Succinate + NADH + H+ (R00713, EC 1.2.1.16). Catalysed by succinate-semialdehyde dehydrogenase / glutarate-semialdehyde dehydrogenase: LF296_00995, LF296_05410, LF296_10885. Alternatively: Succinate semialdehyde + NADP+ + H2O <=> Succinate + NADPH + H+ (R00714, EC 1.2.1.16, 1.2.1.79). Catalysed by succinate-semialdehyde dehydrogenase / glutarate-semialdehyde dehydrogenase: LF296_00995, LF296_05410, LF296_10885.

## Ketone body biosynthesis, acetyl-CoA => acetoacetate/3-hydroxybutyrate/acetone (module M00088, partly present)
(1) Acetyl-CoA <=> Acetoacetyl-CoA. 2 Acetyl-CoA <=> CoA + Acetoacetyl-CoA (R00238, EC 2.3.1.9). Catalysed by acetyl-CoA C-acetyltransferase: LF296_06945, LF296_15185, LF296_15240.
(2) Acetoacetyl-CoA + Acetyl-CoA => (S)-3-Hydroxy-3-methylglutaryl-CoA. Reaction R01978. No gene is listed for this step.
(3) (S)-3-Hydroxy-3-methylglutaryl-CoA => Acetoacetate + Acetyl-CoA. (S)-3-Hydroxy-3-methylglutaryl-CoA <=> Acetyl-CoA + Acetoacetate (R01360, EC 4.1.3.4). Catalysed by hydroxymethylglutaryl-CoA lyase: LF296_11135.
(4) Acetoacetate <=> (R)-3-Hydroxybutanoate. (R)-3-Hydroxybutanoate + NAD+ <=> Acetoacetate + NADH + H+ (R01361, EC 1.1.1.30). Catalysed by 3-hydroxybutyrate dehydrogenase: LF296_14610.
(5) From the product of step 3: Acetoacetate => Acetone. Reaction R01366. No gene is listed for this step.

## Further reactions
Succinate <=> Fumarate. Quinone + Succinate <=> Hydroquinone + Fumarate (R02164, EC 1.3.5.1). Catalysed by succinate dehydrogenase flavoprotein subunit: sdhA (LF296_14385); succinate dehydrogenase iron-sulfur subunit: LF296_14380; succinate dehydrogenase cytochrome b subunit: sdhC (LF296_14395); succinate dehydrogenase membrane anchor subunit: sdhD (LF296_14390).
(R)-Malate <=> Pyruvate. (R)-Malate + NAD+ <=> Pyruvate + CO2 + NADH + H+ (R00215, EC 1.1.1.83). Catalysed by tartrate dehydrogenase/decarboxylase / D-malate dehydrogenase: LF296_10905.
Pyruvate => (S)-2-Acetolactate. (S)-2-Acetolactate + CO2 <=> 2 Pyruvate (R00226, EC 2.2.1.6). Catalysed by acetolactate synthase I/II/III large subunit: LF296_02840, LF296_10990; acetolactate synthase I/III small subunit: ilvN (LF296_02845).
Butanoyl-CoA => Crotonoyl-CoA. Butanoyl-CoA + FAD <=> FADH2 + Crotonoyl-CoA (R01175, EC 1.3.8.1). Catalysed by butyryl-CoA dehydrogenase: LF296_17835.
Crotonoyl-CoA <=> (S)-3-Hydroxybutanoyl-CoA. (S)-3-Hydroxybutanoyl-CoA <=> Crotonoyl-CoA + H2O (R03026, EC 4.2.1.17). Catalysed by enoyl-CoA hydratase: LF296_08250, LF296_11205, LF296_17830; 3-hydroxyacyl-CoA dehydrogenase / enoyl-CoA hydratase / 3-hydroxybutyryl-CoA epimerase: LF296_15245; 3-hydroxyacyl-CoA dehydrogenase / enoyl-CoA hydratase / 3-hydroxybutyryl-CoA epimerase / enoyl-CoA isomerase: fadB (LF296_16880).
(S)-3-Hydroxybutanoyl-CoA <=> Acetoacetyl-CoA. (S)-3-Hydroxybutanoyl-CoA + NAD+ <=> Acetoacetyl-CoA + NADH + H+ (R01975, EC 1.1.1.35). Catalysed by 3-hydroxyacyl-CoA dehydrogenase / enoyl-CoA hydratase / 3-hydroxybutyryl-CoA epimerase: LF296_15245; 3-hydroxyacyl-CoA dehydrogenase / enoyl-CoA hydratase / 3-hydroxybutyryl-CoA epimerase / enoyl-CoA isomerase: fadB.
(S)-3-Hydroxybutanoyl-CoA <=> Acetoacetyl-CoA. (S)-3-Hydroxybutanoyl-CoA + NADP+ <=> Acetoacetyl-CoA + NADPH + H+ (R01976, EC 1.1.1.157). Catalysed by 3-hydroxybutyryl-CoA dehydrogenase: LF296_05120, LF296_08260, LF296_11215.
(S)-3-Hydroxybutanoyl-CoA <=> (R)-3-Hydroxybutanoyl-CoA (R03276, EC 5.1.2.3). Catalysed by 3-hydroxyacyl-CoA dehydrogenase / enoyl-CoA hydratase / 3-hydroxybutyryl-CoA epimerase: LF296_15245; 3-hydroxyacyl-CoA dehydrogenase / enoyl-CoA hydratase / 3-hydroxybutyryl-CoA epimerase / enoyl-CoA isomerase: fadB.
(R)-3-Hydroxybutanoyl-CoA <=> Poly-beta-hydroxybutyrate. n (R)-3-Hydroxybutanoyl-CoA <=> Poly-beta-hydroxybutyrate + n CoA (R04254, EC 2.3.1.304). Catalysed by poly[(R)-3-hydroxyalkanoate] polymerase subunit PhaC: LF296_02860.
Succinyl-CoA <=> Succinate. Succinyl-CoA + Acetate <=> Acetyl-CoA + Succinate (R10343, EC 2.8.3.18). Catalysed by succinyl-CoA:acetate CoA-transferase: LF296_01170.

## Other genes on the map
LF296_14625: CoA transferase subunit
LF296_14630: CoA transferase subunit
